RNA biosynthesis > transcriptional regulation > transcription factor (FRS/FRF)
Brassica oleracea, MapMan bin assignment (PLAZA 5.0)

Identifier: 15.5.44
Parent bin: RNA biosynthesis > transcriptional regulation

Genes assigned to this bin (23):
- BolC1t01367H
- BolC1t04169H
- BolC2t11844H
- BolC3t13548H
- BolC3t15550H
- BolC3t18233H
- BolC3t20434H
- BolC3t20435H
- BolC3t21021H
- BolC4t23288H
- BolC4t28534H
- BolC5t29588H
- BolC5t32866H
- BolC5t34636H
- BolC6t36583H
- BolC6t36863H
- BolC6t37783H
- BolC6t38054H
- BolC6t40077H
- BolC8t48113H
- BolC8t51047H
- BolC9t58623H
- BolC9t58624H
